Organism: Jatropha curcas
Source: PlantRegMap
Method: promoter scan with the factor's binding motif, no further support

Genes with the motif in their promoter (249):
Jcr4S00002.300, Jcr4S00002.310, Jcr4S00002.460, Jcr4S00004.420, Jcr4S00008.240, Jcr4S00011.60, Jcr4S00012.210, Jcr4S00021.240, Jcr4S00022.130, Jcr4S00028.190, Jcr4S00030.240, Jcr4S00036.60, Jcr4S00036.70, Jcr4S00038.180, Jcr4S00039.160, Jcr4S00039.30, Jcr4S00049.170, Jcr4S00053.80, Jcr4S00063.110, Jcr4S00067.80, Jcr4S00070.90, Jcr4S00089.180, Jcr4S00091.180, Jcr4S00092.120, Jcr4S00094.140,
Jcr4S00095.60, Jcr4S00098.80, Jcr4S00101.70, Jcr4S00121.90, Jcr4S00136.120, Jcr4S00137.50, Jcr4S00168.170, Jcr4S00184.80, Jcr4S00200.90, Jcr4S00209.130, Jcr4S00213.80, Jcr4S00219.70, Jcr4S00271.50, Jcr4S00271.60, Jcr4S00288.30, Jcr4S00312.150, Jcr4S00316.30, Jcr4S00352.60, Jcr4S00363.70, Jcr4S00386.40, Jcr4S00408.30, Jcr4S00425.150, Jcr4S00432.20, Jcr4S00435.40, Jcr4S00447.40,
Jcr4S00466.90, Jcr4S00467.30, Jcr4S00472.100, Jcr4S00497.140, Jcr4S00510.10, Jcr4S00516.50, Jcr4S00532.30, Jcr4S00532.40, Jcr4S00543.140, Jcr4S00560.110, Jcr4S00577.70, Jcr4S00590.10, Jcr4S00600.120, Jcr4S00616.90, Jcr4S00622.60, Jcr4S00686.120, Jcr4S00686.70, Jcr4S00700.40, Jcr4S00701.20, Jcr4S00737.100, Jcr4S00752.70, Jcr4S00778.10, Jcr4S00856.30, Jcr4S00865.60, Jcr4S00991.10,
Jcr4S01026.90, Jcr4S01035.10, Jcr4S01071.20, Jcr4S01117.30, Jcr4S01135.10, Jcr4S01155.30, Jcr4S01162.10, Jcr4S01165.10, Jcr4S01174.10, Jcr4S01179.20, Jcr4S01232.80, Jcr4S01270.60, Jcr4S01279.90, Jcr4S01299.60, Jcr4S01477.100, Jcr4S01503.60, Jcr4S01601.10, Jcr4S01618.10, Jcr4S01690.50, Jcr4S01691.20, Jcr4S01692.20, Jcr4S01710.10, Jcr4S01815.30, Jcr4S01891.20, Jcr4S01908.10,
Jcr4S01978.30, Jcr4S02031.30, Jcr4S02067.10, Jcr4S02092.50, Jcr4S02110.10, Jcr4S02110.20, Jcr4S02139.50, Jcr4S02190.30, Jcr4S02219.20, Jcr4S02288.50, Jcr4S02300.20, Jcr4S02308.20, Jcr4S02312.20, Jcr4S02331.40, Jcr4S02506.10, Jcr4S02608.30, Jcr4S02670.30, Jcr4S02686.30, Jcr4S02758.20, Jcr4S02893.40, Jcr4S02899.50, Jcr4S02978.10, Jcr4S03128.10, Jcr4S03159.10, Jcr4S03307.50,
Jcr4S03380.20, Jcr4S03519.50, Jcr4S03609.10, Jcr4S03727.10, Jcr4S03818.60, Jcr4S03819.20, Jcr4S03860.20, Jcr4S03888.10, Jcr4S04137.20, Jcr4S04205.40, Jcr4S04372.20, Jcr4S04442.20, Jcr4S04456.10, Jcr4S04548.10, Jcr4S04716.20, Jcr4S04876.20, Jcr4S04971.10, Jcr4S05164.10, Jcr4S05514.10, Jcr4S05515.20, Jcr4S05617.20, Jcr4S05686.10, Jcr4S05771.10, Jcr4S05789.80, Jcr4S05815.30,
Jcr4S05981.20, Jcr4S06072.20, Jcr4S06101.40, Jcr4S06125.30, Jcr4S06177.60, Jcr4S06185.20, Jcr4S06485.10, Jcr4S06518.30, Jcr4S06581.20, Jcr4S06644.20, Jcr4S06695.50, Jcr4S06719.10, Jcr4S06898.80, Jcr4S07031.20, Jcr4S07131.10, Jcr4S07241.10, Jcr4S07249.10, Jcr4S07304.20, Jcr4S07369.20, Jcr4S07651.20, Jcr4S07832.20, Jcr4S07864.40, Jcr4S08086.20, Jcr4S08093.20, Jcr4S08244.20,
Jcr4S08593.30, Jcr4S09085.10, Jcr4S09085.20, Jcr4S09102.10, Jcr4S09412.20, Jcr4S09564.20, Jcr4S09701.10, Jcr4S10675.10, Jcr4S11175.10, Jcr4S11221.10, Jcr4S11414.10, Jcr4S11747.10, Jcr4S11807.10, Jcr4S11816.10, Jcr4S11939.20, Jcr4S12097.10, Jcr4S12336.10, Jcr4S12405.20, Jcr4S12632.10, Jcr4S12802.10, Jcr4S13407.50, Jcr4S13426.20, Jcr4S14039.10, Jcr4S14235.10, Jcr4S14327.20,
Jcr4S14375.40, Jcr4S14452.10, Jcr4S14842.10, Jcr4S15199.10, Jcr4S15415.10, Jcr4S15523.10, Jcr4S15730.10, Jcr4S16466.10, Jcr4S17009.10, Jcr4S17011.10, Jcr4S17427.10, Jcr4S18234.10, Jcr4S18301.10, Jcr4S18544.10, Jcr4S19310.10, Jcr4S19623.20, Jcr4S19696.10, Jcr4S19724.10, Jcr4S20238.10, Jcr4S20253.40, Jcr4S20581.10, Jcr4S21146.10, Jcr4S21337.20, Jcr4S21449.10, Jcr4S21927.20,
Jcr4S22074.10, Jcr4S22814.10, Jcr4S24565.10, Jcr4S25376.10, Jcr4S25572.10, Jcr4S25768.20, Jcr4S25805.10, Jcr4U29157.10, Jcr4U29918.10, Jcr4U30912.20, Jcr4U30935.10, Jcr4U30966.20, Jcr4U31025.30, Jcr4U31026.10, Jcr4U31135.30, Jcr4U31856.10, Jcr4U32658.10, Jcr4U32974.10, Jcr4U34588.10, Jcr4U34681.10, Jcr4U35427.10, Jcr4U37074.20, Jcr4U38315.10, Jcr4U38347.20

Regulon: Jcr4S00077.70 targets
